# Benzoate degradation - Nitrospira moscoviensis
KEGG pathway nmv00362
Organism: Nitrospira moscoviensis (Prokaryotes > Bacteria > Nitrospirota > Nitrospira)
Genes are placed on KEGG's reference pathway by orthology. The organism may not use every step.
Class: Metabolism > Xenobiotics biodegradation and metabolism

[Reactions]
Cyclohexane-1-carboxylate => trans-4-Hydroxycyclohexanecarboxylate. Cyclohexane-1-carboxylate + 2 Reduced ferredoxin + Oxygen + 2 H+ <=> trans-4-Hydroxycyclohexanecarboxylate + 2 Oxidized ferredoxin + H2O (R13327, EC 1.14.15.40). Catalysed by ferredoxin, 2Fe-2S: fdx (NITMOv2_4063), fdxB (NITMOv2_4317).
Catechol => 2-Hydroxymuconate semialdehyde. Catechol + Oxygen <=> 2-Hydroxymuconate semialdehyde (R00816, EC 1.13.11.2). Catalysed by catechol 2,3-dioxygenase: NITMOv2_0014.
2-Hydroxymuconate <=> gamma-Oxalocrotonate (R03966, EC 5.3.2.6). Catalysed by 4-oxalocrotonate tautomerase: NITMOv2_4236.
Crotonoyl-CoA => (S)-3-Hydroxybutanoyl-CoA. (S)-3-Hydroxybutanoyl-CoA <=> Crotonoyl-CoA + H2O (R03026, EC 4.2.1.17). Catalysed by enoyl-CoA hydratase: fadB (NITMOv2_0048).
(S)-3-Hydroxybutanoyl-CoA => Acetoacetyl-CoA. (S)-3-Hydroxybutanoyl-CoA + NADP+ <=> Acetoacetyl-CoA + NADPH + H+ (R01976, EC 1.1.1.157). Catalysed by 3-hydroxybutyryl-CoA dehydrogenase: mmgB (NITMOv2_0056).
Acetoacetyl-CoA => Acetyl-CoA. 2 Acetyl-CoA <=> CoA + Acetoacetyl-CoA (R00238, EC 2.3.1.9). Catalysed by acetyl-CoA C-acetyltransferase: atoB (NITMOv2_0057).
3-Sulfocatechol => 2-Hydroxymuconate. 3-Sulfocatechol + Oxygen + H2O <=> 2-Hydroxymuconate + Sulfite (R07795, EC 1.13.11.2). Catalysed by catechol 2,3-dioxygenase: NITMOv2_0014.
